CTP biosynthesis via salvage pathway in Muriicola soli

Class: Pyrimidine metabolism. Proteins placed by automatic annotation (unreviewed entries).

Sub-pathway: CTP from cytidine
Step 1 of 3: uridine/cytidine kinase (EC 2.7.1.48). Genes: EQY75_08490 (A0A411EAT4)
  uridine + ATP = UMP + ADP + H(+) [RHEA:16825]
  cytidine + ATP = CMP + ADP + H(+) [RHEA:24674]
